Organism: Spirodela polyrhiza
Source: MapMan bin assignment (MapMan store resource 545)

Genes assigned to this bin (1):
- spipo22g0003900

MapMan bin: Clade-specific metabolism > Brassicaceae > glucosinolate biosynthesis > methylthioalkylmalate isomerase heterodimer > small subunit
Identifier: 30.1.1.3.2
Parent bin: Clade-specific metabolism > Brassicaceae > glucosinolate biosynthesis > methylthioalkylmalate isomerase heterodimer
